Organism: Metabacillus sediminilitoris. Proteins placed by automatic annotation (unreviewed entries).

Sub-pathway: spermidine from putrescine
Step 1 of 1: spermidine synthase (EC 2.5.1.16). Genes: speE (E6W99_20355, A0A4S4BQ41), speE (E6W99_05885, A0A4V3WFS4)
  S-adenosyl 3-(methylsulfanyl)propylamine + putrescine = S-methyl-5'-thioadenosine + spermidine + H(+) [RHEA:12721]

Pathway: spermidine biosynthesis (amine and polyamine biosynthesis) in Metabacillus sediminilitoris.
